Protein homeostasis > ubiquitin-proteasome system > membrane-associated protein degradation > ER-associated protein degradation (ERAD) > HRD1 E3 ubiquitin ligase complex
Physcomitrium patens, MapMan bin assignment (MapMan store resource 542)

Identifier: 19.2.4.2.1
Parent bin: Protein homeostasis > ubiquitin-proteasome system > membrane-associated protein degradation > ER-associated protein degradation (ERAD)
Child terms with annotated genes: Protein homeostasis > ubiquitin-proteasome system > membrane-associated protein degradation > ER-associated protein degradation (ERAD) > HRD1 E3 ubiquitin ligase complex > E3 ubiquitin ligase component HRD1 (1); Protein homeostasis > ubiquitin-proteasome system > membrane-associated protein degradation > ER-associated protein degradation (ERAD) > HRD1 E3 ubiquitin ligase complex > E2 ubiquitin-conjugating component Ubc7/13/14 (4); Protein homeostasis > ubiquitin-proteasome system > membrane-associated protein degradation > ER-associated protein degradation (ERAD) > HRD1 E3 ubiquitin ligase complex > adaptor protein component HRD3 (3); Protein homeostasis > ubiquitin-proteasome system > membrane-associated protein degradation > ER-associated protein degradation (ERAD) > HRD1 E3 ubiquitin ligase complex > substrate recruitment component EBS6/OS9 (2); Protein homeostasis > ubiquitin-proteasome system > membrane-associated protein degradation > ER-associated protein degradation (ERAD) > HRD1 E3 ubiquitin ligase complex > associated plant-specific component EBS7 (3)

Protein homeostasis > ubiquitin-proteasome system > membrane-associated protein degradation > ER-associated protein degradation (ERAD) > HRD1 E3 ubiquitin ligase complex > E3 ubiquitin ligase component HRD1 (1):
pp3c16_2890v3.1

Protein homeostasis > ubiquitin-proteasome system > membrane-associated protein degradation > ER-associated protein degradation (ERAD) > HRD1 E3 ubiquitin ligase complex > E2 ubiquitin-conjugating component Ubc7/13/14 (4):
pp3c1_29770v3.1, pp3c1_30730v3.1, pp3c2_6600v3.1, pp3c7_12130v3.1

Protein homeostasis > ubiquitin-proteasome system > membrane-associated protein degradation > ER-associated protein degradation (ERAD) > HRD1 E3 ubiquitin ligase complex > adaptor protein component HRD3 (3):
- pp3c22_10650v3.1
- pp3c19_13490v3.1
- pp3c19_15130v3.1

Protein homeostasis > ubiquitin-proteasome system > membrane-associated protein degradation > ER-associated protein degradation (ERAD) > HRD1 E3 ubiquitin ligase complex > substrate recruitment component EBS6/OS9 (2):
- pp3c1_27810v3.1
- pp3c2_6810v3.1

Protein homeostasis > ubiquitin-proteasome system > membrane-associated protein degradation > ER-associated protein degradation (ERAD) > HRD1 E3 ubiquitin ligase complex > associated plant-specific component EBS7 (3):
- pp3c9_14870v3.1
- pp3c9_14880v3.1
- pp3c9_8340v3.1
